Transport, Inner Membrane in Candidatus Vesicomyosocius okutanii HA
Subsystem of EMBL GEMs Candidatus Vesicomyosocius okutanii HA, a genome-scale metabolic model of Candidatus Vesicomyosocius okutanii HA. It holds 44 reactions and 4 genes.
The model file names no subsystems; reactions are grouped by the subsystem or pathway that their identifiers have in BiGG, VMH, KEGG or MetaCyc, so a group may be only a fragment of its pathway.

1. 1,2 diacylglycerol transport via flipping (periplasm to cytoplasm, n-C14:0)
   1,2-Diacyl-sn-glycerol (ditetradecanoyl, n-C14:0) [periplasm] => 1,2-Diacyl-sn-glycerol (ditetradecanoyl, n-C14:0) [cytosol]

2. 1,2 diacylglycerol transport via flipping (periplasm to cytoplasm, n-C16:1)
   1,2-Diacyl-sn-glycerol (dihexadec-9-enoyl, n-C16:1) [periplasm] => 1,2-Diacyl-sn-glycerol (dihexadec-9-enoyl, n-C16:1) [cytosol]

3. 1,2 diacylglycerol transport via flipping (periplasm to cytoplasm, n-C18:1)
   1,2-Diacyl-sn-glycerol (dioctadec-11-enoyl, n-C18:1) [periplasm] => 1,2-Diacyl-sn-glycerol (dioctadec-11-enoyl, n-C18:1) [cytosol]

4. 2-Acyl-sn-glycero-3-phosphatidate (n-C12:0) transporter via facilitated diffusion (periplasm)
   2-dodecanoyl-sn-glycerol 3-phosphate [periplasm] => 2-dodecanoyl-sn-glycerol 3-phosphate [cytosol]

5. 2-Acyl-sn-glycero-3-phosphatidate (n-C16:0) transporter via facilitated diffusion (periplasm)
   2-hexadecanoyl-sn-glycerol 3-phosphate [periplasm] => 2-hexadecanoyl-sn-glycerol 3-phosphate [cytosol]

6. 2-Acyl-sn-glycero-3-phosphatidate (n-C16:1) transporter via facilitated diffusion (periplasm)
   2-hexadec-9-enoyl-sn-glycerol 3-phosphate [periplasm] => 2-hexadec-9-enoyl-sn-glycerol 3-phosphate [cytosol]

7. 2-Acyl-sn-glycero-3-phosphoethanolamine (n-C14:0) transporter via facilitated diffusion (periplasm)
   2-Acyl-sn-glycero-3-phosphoethanolamine (n-C14:0) [periplasm] => 2-Acyl-sn-glycero-3-phosphoethanolamine (n-C14:0) [cytosol]

8. 2-Acyl-sn-glycero-3-phosphoglycerol (n-C16:1) transporter via facilitated diffusion (periplasm)
   2-Acyl-sn-glycero-3-phosphoglycerol (n-C16:1) [periplasm] => 2-Acyl-sn-glycero-3-phosphoglycerol (n-C16:1) [cytosol]

9. 2-Acyl-sn-glycero-3-phosphoglycerol (n-C18:0) transporter via facilitated diffusion (periplasm)
   2-Acyl-sn-glycero-3-phosphoglycerol (n-C18:0) [periplasm] => 2-Acyl-sn-glycero-3-phosphoglycerol (n-C18:0) [cytosol]

10. 2-Acyl-sn-glycero-3-phosphoglycerol (n-C18:1) transporter via facilitated diffusion (periplasm)
   2-Acyl-sn-glycero-3-phosphoglycerol (n-C18:1) [periplasm] => 2-Acyl-sn-glycero-3-phosphoglycerol (n-C18:1) [cytosol]

11. Na+/Acetate symport (periplasm)
   Acetate [periplasm] + Sodium [periplasm] <=> Acetate [cytosol] + Sodium [cytosol]

12. CO2 transporter via diffusion (periplasm)
   CO2 [periplasm] <=> CO2 [cytosol]
   Genes: none (spontaneous)

13. Iron (II) transport via ABC system (GTP) (periplasm)
   GTP [cytosol] + H2O [cytosol] + Fe2+ [periplasm] => Fe2+ [cytosol] + GDP [cytosol] + H+ [cytosol] + Phosphate [cytosol]
   Genes: WP_011930336.1

14. Iron (III) transport via ABC system (GTP) (periplasm)
   GTP [cytosol] + H2O [cytosol] + Fe3+ [periplasm] => Fe3+ [cytosol] + GDP [cytosol] + H+ [cytosol] + Phosphate [cytosol]
   Genes: WP_011930336.1

15. Glycerol transport via channel (periplasm)
   Glycerol [cytosol] <=> Glycerol [periplasm]
   Genes: none (spontaneous)

16. H2O transport via diffusion (periplasm)
   H2O [periplasm] <=> H2O [cytosol]
   Genes: none (spontaneous)

17. H2s transport (periplasm)
   Hydrogen sulfide [cytosol] => Hydrogen sulfide [periplasm]
   Genes: none (spontaneous)

18. Hydrogen transport diffusion (periplasm)
   H2 [periplasm] <=> H2 [cytosol]
   Genes: none (spontaneous)

19. KDO(2)-lipid IV A transport via ABC system (periplasm)
   ATP [cytosol] + H2O [cytosol] + KDO(2)-lipid IV(A) [cytosol] => ADP [cytosol] + H+ [cytosol] + Phosphate [cytosol] + KDO(2)-lipid IV(A) [periplasm]
   Genes: WP_011930005.1 or WP_011930107.1

20. Methanol reversible transport via diffusion (periplasm)
   Methanol [periplasm] <=> Methanol [cytosol]
   Genes: none (spontaneous)

21. Nickel transport out via antiport (periplasm)
   Nickel [cytosol] + H+ [periplasm] + Potassium [periplasm] => H+ [cytosol] + Potassium [cytosol] + Nickel [periplasm]

22. Phosphatidate transport via ABC system (n-C12:0, periplasm)
   ATP [cytosol] + H2O [cytosol] + 1,2-didodecanoyl-sn-glycerol 3-phosphate [cytosol] => ADP [cytosol] + H+ [cytosol] + Phosphate [cytosol] + 1,2-didodecanoyl-sn-glycerol 3-phosphate [periplasm]
   Genes: WP_011930005.1 or WP_011930107.1

23. Phosphatidate transport via ABC system (n-C14:0, periplasm)
   ATP [cytosol] + H2O [cytosol] + 1,2-ditetradecanoyl-sn-glycerol 3-phosphate [cytosol] => ADP [cytosol] + H+ [cytosol] + Phosphate [cytosol] + 1,2-ditetradecanoyl-sn-glycerol 3-phosphate [periplasm]
   Genes: WP_011930005.1 or WP_011930107.1

24. Phosphatidate transport via ABC system (n-C16:0, periplasm)
   ATP [cytosol] + H2O [cytosol] + 1,2-dihexadecanoyl-sn-glycerol 3-phosphate [cytosol] => ADP [cytosol] + H+ [cytosol] + Phosphate [cytosol] + 1,2-dihexadecanoyl-sn-glycerol 3-phosphate [periplasm]
   Genes: WP_011930005.1 or WP_011930107.1

25. Phosphatidate transport via ABC system (n-C16:1, periplasm)
   ATP [cytosol] + H2O [cytosol] + 1,2-dihexadec-9-enoyl-sn-glycerol 3-phosphate [cytosol] => ADP [cytosol] + H+ [cytosol] + Phosphate [cytosol] + 1,2-dihexadec-9-enoyl-sn-glycerol 3-phosphate [periplasm]
   Genes: WP_011930005.1 or WP_011930107.1

26. Phosphatidate transport via ABC system (n-C18:1, periplasm)
   ATP [cytosol] + H2O [cytosol] + 1,2-dioctadec-11-enoyl-sn-glycerol 3-phosphate [cytosol] => ADP [cytosol] + H+ [cytosol] + Phosphate [cytosol] + 1,2-dioctadec-11-enoyl-sn-glycerol 3-phosphate [periplasm]
   Genes: WP_011930005.1 or WP_011930107.1

27. Phosphatidylethanolamine transport via ABC system (n-C12:0, periplasm)
   ATP [cytosol] + H2O [cytosol] + Phosphatidylethanolamine (didodecanoyl, n-C12:0) [cytosol] => ADP [cytosol] + H+ [cytosol] + Phosphate [cytosol] + Phosphatidylethanolamine (didodecanoyl, n-C12:0) [periplasm]
   Genes: WP_011930005.1 or WP_011930107.1

28. Phosphatidylethanolamine transport via ABC system (n-C14:0, periplasm)
   ATP [cytosol] + H2O [cytosol] + Phosphatidylethanolamine (ditetradecanoyl, n-C14:0) [cytosol] => ADP [cytosol] + H+ [cytosol] + Phosphate [cytosol] + Phosphatidylethanolamine (ditetradecanoyl, n-C14:0) [periplasm]
   Genes: WP_011930005.1 or WP_011930107.1

29. Phosphatidylethanolamine transport via ABC system (n-C16:0, periplasm)
   ATP [cytosol] + H2O [cytosol] + Phosphatidylethanolamine (dihexadecanoyl, n-C16:0) [cytosol] => ADP [cytosol] + H+ [cytosol] + Phosphate [cytosol] + Phosphatidylethanolamine (dihexadecanoyl, n-C16:0) [periplasm]
   Genes: WP_011930005.1 or WP_011930107.1

30. Phosphatidylethanolamine transport via ABC system (n-C16:1, periplasm)
   ATP [cytosol] + H2O [cytosol] + Phosphatidylethanolamine (dihexadec-9enoyl, n-C16:1) [cytosol] => ADP [cytosol] + H+ [cytosol] + Phosphate [cytosol] + Phosphatidylethanolamine (dihexadec-9enoyl, n-C16:1) [periplasm]
   Genes: WP_011930005.1 or WP_011930107.1

31. Phosphatidylethanolamine transport via ABC system (n-C18:0, periplasm)
   ATP [cytosol] + H2O [cytosol] + Phosphatidylethanolamine (dioctadecanoyl, n-C18:0) [cytosol] => ADP [cytosol] + H+ [cytosol] + Phosphate [cytosol] + Phosphatidylethanolamine (dioctadecanoyl, n-C18:0) [periplasm]
   Genes: WP_011930005.1 or WP_011930107.1

32. Phosphatidylethanolamine transport via ABC system (n-C18:1, periplasm)
   ATP [cytosol] + H2O [cytosol] + Phosphatidylethanolamine (dioctadec-11-enoyl, n-C18:1) [cytosol] => ADP [cytosol] + H+ [cytosol] + Phosphate [cytosol] + Phosphatidylethanolamine (dioctadec-11-enoyl, n-C18:1) [periplasm]
   Genes: WP_011930005.1 or WP_011930107.1

33. Phosphatidylglycerol transport via ABC system (n-C14:0, periplasm)
   ATP [cytosol] + H2O [cytosol] + Phosphatidylglycerol (ditetradecanoyl, n-C14:0) [cytosol] => ADP [cytosol] + H+ [cytosol] + Phosphate [cytosol] + Phosphatidylglycerol (ditetradecanoyl, n-C14:0) [periplasm]
   Genes: WP_011930005.1 or WP_011930107.1

34. Phosphatidylglycerol transport via ABC system (n-C14:1, periplasm)
   ATP [cytosol] + H2O [cytosol] + Phosphatidylglycerol (ditetradec-7-enoyl, n-C14:1) [cytosol] => ADP [cytosol] + H+ [cytosol] + Phosphate [cytosol] + Phosphatidylglycerol (ditetradec-7-enoyl, n-C14:1) [periplasm]
   Genes: WP_011930005.1 or WP_011930107.1

35. Phosphatidylglycerol transport via ABC system (n-C16:1, periplasm)
   ATP [cytosol] + H2O [cytosol] + Phosphatidylglycerol (dihexadec-9-enoyl, n-C16:1) [cytosol] => ADP [cytosol] + H+ [cytosol] + Phosphate [cytosol] + Phosphatidylglycerol (dihexadec-9-enoyl, n-C16:1) [periplasm]
   Genes: WP_011930005.1 or WP_011930107.1

36. Phosphatidylglycerol transport via ABC system (n-C18:0, periplasm)
   ATP [cytosol] + H2O [cytosol] + Phosphatidylglycerol (dioctadecanoyl, n-C18:0) [cytosol] => ADP [cytosol] + H+ [cytosol] + Phosphate [cytosol] + Phosphatidylglycerol (dioctadecanoyl, n-C18:0) [periplasm]
   Genes: WP_011930005.1 or WP_011930107.1

37. Phosphatidylglycerol transport via ABC system (n-C18:1, periplasm)
   ATP [cytosol] + H2O [cytosol] + Phosphatidylglycerol (dioctadec-11-enoyl, n-C18:1) [cytosol] => ADP [cytosol] + H+ [cytosol] + Phosphate [cytosol] + Phosphatidylglycerol (dioctadec-11-enoyl, n-C18:1) [periplasm]
   Genes: WP_011930005.1 or WP_011930107.1

38. Phosphatidylglycerophosphate transport via ABC system (n-C14:0, periplasm)
   ATP [cytosol] + H2O [cytosol] + Phosphatidylglycerophosphate (ditetradecanoyl, n-C14:0) [cytosol] => ADP [cytosol] + H+ [cytosol] + Phosphate [cytosol] + Phosphatidylglycerophosphate (ditetradecanoyl, n-C14:0) [periplasm]
   Genes: WP_011930005.1 or WP_011930107.1

39. Phosphatidylglycerophosphate transport via ABC system (n-C16:1, periplasm)
   ATP [cytosol] + H2O [cytosol] + Phosphatidylglycerophosphate (dihexadec-9-enoyl, n-C16:1) [cytosol] => ADP [cytosol] + H+ [cytosol] + Phosphate [cytosol] + Phosphatidylglycerophosphate (dihexadec-9-enoyl, n-C16:1) [periplasm]
   Genes: WP_011930005.1 or WP_011930107.1

40. Phosphatidylglycerophosphate transport via ABC system (n-C18:0, periplasm)
   ATP [cytosol] + H2O [cytosol] + Phosphatidylglycerophosphate (dioctadecanoyl, n-C18:0) [cytosol] => ADP [cytosol] + H+ [cytosol] + Phosphate [cytosol] + Phosphatidylglycerophosphate (dioctadecanoyl, n-C18:0) [periplasm]
   Genes: WP_011930005.1 or WP_011930107.1

41. Phosphatidylglycerophosphate transport via ABC system (n-C18:1, periplasm)
   ATP [cytosol] + H2O [cytosol] + Phosphatidylglycerophosphate (dioctadec-11-enoyl, n-C18:1) [cytosol] => ADP [cytosol] + H+ [cytosol] + Phosphate [cytosol] + Phosphatidylglycerophosphate (dioctadec-11-enoyl, n-C18:1) [periplasm]
   Genes: WP_011930005.1 or WP_011930107.1

42. Inorganic diphosphatase (one proton translocation) (periplasm), EC 3.6.1.1
   H2O [cytosol] + Diphosphate [cytosol] => 2 Phosphate [cytosol] + H+ [periplasm]
   Genes: WP_011929502.1

43. H+/Propionate symporter (periplasm)
   H+ [periplasm] + Propionate (n-C3:0) [periplasm] => H+ [cytosol] + Propionate (n-C3:0) [cytosol]

44. UHBZ1t LPAREN pp RPAREN
   H+ [periplasm] + 4-Hydroxybenzoate [periplasm] <=> 4-Hydroxybenzoate [cytosol] + H+ [cytosol]